Chlorophyll biosynthesis in Nereida ignava

Class: Porphyrin-containing compound metabolism. Proteins placed by automatic annotation (unreviewed entries).

Member: magnesium-protoporphyrin IX monomethyl ester (oxidative) cyclase (EC 1.14.13.81). Genes: acsF (NIG5292_02586, A0A0U1NP86)
  Mg-protoporphyrin IX 13-monomethyl ester + 3 NADPH + 3 O2 + 2 H(+) = 3,8-divinyl protochlorophyllide a + 3 NADP(+) + 5 H2O [RHEA:33235]
